Organism: Panicum hallii
Source: MapMan bin assignment (PLAZA 5.0)

Genes assigned to this bin (2):
- Pahal.1G362000
- Pahal.7G279700

MapMan bin: Multi-process regulation > TOR (Target Of Rapamycin) signalling > protein kinase (YAK1)
Identifier: 27.10.3
Parent bin: Multi-process regulation > TOR (Target Of Rapamycin) signalling
